Hexose metabolism in Jeotgalibaca ciconiae

Class: Carbohydrate metabolism. Proteins placed by automatic annotation (unreviewed entries).

Member: aldose 1-epimerase (EC 5.1.3.3). Genes: EJN90_07635 (A0A3S9HBG9)
  alpha-D-glucose = beta-D-glucose [RHEA:10264]
